A KEGG organism pathway
Organism: Haliotis rufescens (red abalone) (Eukaryotes > Animals > other Protostomes > Mollusks)
The steps and any description are KEGG's general ones. This genome's genes are matched to them by orthology.

[Interactions and regulation (reference wiring, genes placed by orthology)]
  124137273 [RAPTOR] binds 124110769 [MTOR].
  124110769 [MTOR] binds 124139291 [MLST8].
  The complex of 124137273 [RAPTOR] + 124110769 [MTOR] + 124139291 [MLST8] inhibits the complex of 124142104 [ULK2] + 124147541 [ATG13] + 124151329 [ATG101] by phosphorylation.
  The complex of 124137273 [RAPTOR] + 124110769 [MTOR] + 124139291 [MLST8] activates 124152272 [IGBP1].
  124152272 [IGBP1] activates 124134283 [PPP2C].
  124134283 [PPP2C] inhibits the complex of 124142104 [ULK2] + 124147541 [ATG13] + 124151329 [ATG101] by dephosphorylation.
  124142104 [ULK2] activates 124147541 [ATG13].
  124147541 [ATG13] binds 124151329 [ATG101].
  124136691 [PIK3C3] activates 1-Phosphatidyl-D-myo-inositol by phosphorylation.
  124136234 [ATG10L] activates 124132529 [ATG12].
  124133558 [ATG5] binds 124132529 [ATG12].
  124144051 [ATG16L1] binds the complex of 124132529 [ATG12] + 124133558 [ATG5].
  The complex of 124144051 [ATG16L1] + 124132529 [ATG12] + 124133558 [ATG5] indirectly activates 124139108 [GABARAP]/124147270 [GABARAP].
  The complex of 124144051 [ATG16L1] + 124132529 [ATG12] + 124133558 [ATG5] activates 124144705 [ATG3].
  124144705 [ATG3] activates 124139108 [GABARAP]/124147270 [GABARAP].
  124111595 [ATG4]/124141330 [ATG4] activates 124139108 [GABARAP]/124147270 [GABARAP].
  124111595 [ATG4]/124141330 [ATG4] inhibits the complex of 124139108 [GABARAP]/124147270 [GABARAP] + Phosphatidylethanolamine.
  124136350 [ATG7] activates 124132529 [ATG12] and 124139108 [GABARAP]/124147270 [GABARAP].

[Genes]
  124136691: phosphatidylinositol 3-kinase catalytic subunit type 3-like [K00914; EC 2.7.1.137]
  124134283: serine/threonine-protein phosphatase 2A catalytic subunit beta isoform [K04382; EC 3.1.3.16]
  124110769: serine/threonine-protein kinase mTOR-like isoform X1 [K07203; EC 2.7.11.1]
  124137273: regulatory-associated protein of mTOR-like isoform X1 [K07204]
  124139291: target of rapamycin complex subunit lst8-like [K08266]
  124142104: serine/threonine-protein kinase unc-51-like isoform X1 [K08269; EC 2.7.11.1]
  124147541: autophagy-related protein 13-like [K08331]
  124139090: phosphoinositide 3-kinase regulatory subunit 4-like [K08333; EC 2.7.11.1]
  124149522: beclin-1-like [K08334]
  124132529: ubiquitin-like protein ATG12 [K08336]
  124136350: ubiquitin-like modifier-activating enzyme ATG7 [K08337]
  124133558: autophagy protein 5-like isoform X1 [K08339]
  124139108: gamma-aminobutyric acid receptor-associated protein [K08341]
  124147270: gamma-aminobutyric acid receptor-associated protein-like 2 [K08341]
  124111595: cysteine protease atg4da-like [K08342; EC 3.4.22.-]
  124141330: cysteine protease ATG4B-like isoform X1 [K08342; EC 3.4.22.-]
  124144705: ubiquitin-like-conjugating enzyme ATG3 [K08343]
  124152272: immunoglobulin-binding protein 1-like [K17606]
  124136234: ubiquitin-like-conjugating enzyme ATG10 [K17888]
  124144051: autophagy-related protein 16-1-like isoform X1 [K17890]
  124131891: autophagy-related protein 2 homolog A-like isoform X1 [K17906]
  124122155: autophagy-related protein 9A-like [K17907]
  124130020: WD repeat domain phosphoinositide-interacting protein 2-like isoform X1 [K17908]
  124151329: autophagy-related protein 101-like [K19730]

The pathway described above: Autophagy - other - Haliotis rufescens (red abalone)
KEGG pathway hrf04136
Class: Cellular Processes > Transport and catabolism

Autophagy is a degradative pathway for the removal of cytoplasmic materials in eukaryotic cells, and is characterized by the formation of a double-membrane structure called the autophagosome, either in a housekeeping capacity or during stress and senescence. The process of autophagy could be divided into several stages: induction, vesicle nucleation, elongation and closure, and fusion and digestion. Most essential autophagic machineries are conserved throughout eukaryotes (see map04140 for animals and map04138 for fungi). This map is for other eukaryotes including plants and protists, where autophagy related genes (ATGs) play similar roles in the life cycle. However, autophagy has been relatively less studied in lower eukaryotes.
